EMBL GEMs Sphingobacterium psychroaquaticum DSM 22418: Nucleotide Salvage Pathway
Organism: Sphingobacterium psychroaquaticum DSM 22418
88 reactions and 50 genes.
The model file names no subsystems; reactions are grouped by the subsystem or pathway that their identifiers have in BiGG, VMH, KEGG or MetaCyc, so a group may be only a fragment of its pathway.

1. Adenylate kinase, EC 2.7.4.3
   AMP + ATP <=> 2 ADP  (cytosol)
   Genes: WP_085471630.1

2. Adentylate kinase (GTP), EC 2.7.4.4
   AMP + GTP <=> ADP + GDP  (cytosol)
   Genes: WP_085471630.1 or WP_085473409.1

3. AMP nucleosidase, EC 3.2.2.4
   AMP + H2O => Adenine + Alpha-D-Ribose 5-phosphate  (cytosol)
   Genes: WP_085472041.1

4. Adenine phosphoribosyltransferase, EC 2.4.2.8
   Adenine + 5-Phospho-alpha-D-ribose 1-diphosphate => AMP + Diphosphate  (cytosol)
   Genes: WP_085471118.1

5. Purine-nucleoside phosphorylase (Adenosine), EC 2.4.2.1
   Adenosine + Phosphate <=> Adenine + Alpha-D-Ribose 1-phosphate  (cytosol)
   Genes: WP_085474056.1

6. Purine-nucleoside phosphorylase (Deoxyadenosine), EC 2.4.2.1
   Deoxyadenosine + Phosphate <=> 2-Deoxy-D-ribose 1-phosphate + Adenine  (cytosol)
   Genes: WP_085474056.1

7. Deoxyuridine phosphorylase, EC 2.4.2.4
   Deoxyuridine + Phosphate <=> 2-Deoxy-D-ribose 1-phosphate + Uracil  (cytosol)
   Genes: WP_085474056.1

8. Purine-nucleoside phosphorylase (Deoxyguanosine), EC 2.4.2.4
   Deoxyguanosine + Phosphate <=> 2-Deoxy-D-ribose 1-phosphate + Guanine  (cytosol)
   Genes: WP_085474056.1

9. Purine-nucleoside phosphorylase (Deoxyinosine), EC 2.4.2.4
   Deoxyinosine + Phosphate <=> 2-Deoxy-D-ribose 1-phosphate + Hypoxanthine  (cytosol)
   Genes: WP_085474056.1

10. Thymidine phosphorylase, EC 2.4.2.4
   Phosphate + Thymidine <=> 2-Deoxy-D-ribose 1-phosphate + Thymine  (cytosol)

11. Hypoxanthine phosphoribosyltransferase (Hypoxanthine), EC 2.4.2.8
   Hypoxanthine + 5-Phospho-alpha-D-ribose 1-diphosphate => IMP + Diphosphate  (cytosol)
   Genes: WP_085472400.1

12. 5'-nucleotidase (IMP), EC 3.1.3.5
   H2O + IMP => Inosine + Phosphate  (cytosol)
   Genes: WP_085472002.1 or WP_085473597.1

13. Purine-nucleoside phosphorylase (Inosine), EC 2.4.2.15
   Inosine + Phosphate <=> Hypoxanthine + Alpha-D-Ribose 1-phosphate  (cytosol)
   Genes: WP_085474056.1

14. Purine-nucleoside phosphorylase (Guanosine), EC 2.4.2.15
   Guanosine + Phosphate <=> Guanine + Alpha-D-Ribose 1-phosphate  (cytosol)
   Genes: WP_085474056.1

15. Guanine phosphoribosyltransferase, EC 2.4.2.8
   Guanine + 5-Phospho-alpha-D-ribose 1-diphosphate => GMP + Diphosphate  (cytosol)
   Genes: WP_085471118.1 or WP_085472400.1

16. Guanylate kinase (GMP:ATP), EC 2.7.4.8
   ATP + GMP <=> ADP + GDP  (cytosol)
   Genes: WP_085473409.1

17. 5'-nucleotidase (GMP), EC 3.1.3.5
   GMP + H2O => Guanosine + Phosphate  (cytosol)
   Genes: WP_085471753.1 or WP_085472002.1 or WP_085473597.1

18. Purine-nucleoside phosphorylase (Xanthosine), EC 2.4.2.1
   Phosphate + Xanthosine <=> Alpha-D-Ribose 1-phosphate + Xanthine  (cytosol)
   Genes: WP_085474056.1

19. Pyrimidine-nucleoside phosphorylase (uracil), EC 2.4.2.3
   Phosphate + Uridine <=> Alpha-D-Ribose 1-phosphate + Uracil  (cytosol)
   Genes: WP_085474266.1

20. Uracil phosphoribosyltransferase, EC 2.4.2.9
   5-Phospho-alpha-D-ribose 1-diphosphate + Uracil => Diphosphate + UMP  (cytosol)
   Genes: WP_085473755.1 or WP_085474362.1

21. 5'-nucleotidase (UMP), EC 3.1.3.5
   H2O + UMP => Phosphate + Uridine  (cytosol)
   Genes: WP_085471753.1 or WP_085472002.1 or WP_085473597.1 or WP_085474526.1

22. Uridine kinase  ATPUridine, EC 2.7.1.48
   ATP + Uridine => ADP + H+ + UMP  (cytosol)
   Genes: WP_085473019.1

23. UMP kinase, EC 2.7.4.4
   ATP + UMP <=> ADP + UDP  (cytosol)
   Genes: WP_085471727.1 or WP_085472284.1 or WP_085473180.1

24. Uridine kinase (GTP:Uridine), EC 2.7.1.48
   GTP + Uridine => GDP + H+ + UMP  (cytosol)
   Genes: WP_085473019.1

25. Ap4A synthetase, EC 2.7.7
   2 ATP + H+ => P1,P4-Bis(5'-adenosyl) tetraphosphate + Diphosphate  (cytosol)
   Genes: WP_085472682.1

26. Ap4A hydrolase, EC 3.6.1.41
   P1,P4-Bis(5'-adenosyl) tetraphosphate + H2O => 2 ADP + 2 H+  (cytosol)

27. ATP amine hydrolysis (spontaneous), EC 3.5.4.18
   ATP + H+ + H2O => ITP + Ammonium  (cytosol)
   Genes: none (spontaneous)

28. Adentylate kinase (ITP)
   AMP + ITP <=> ADP + IDP  (cytosol)
   Genes: WP_085471630.1

29. Nucleoside-triphosphatase (ITP), EC 3.6.1.5
   H2O + ITP => H+ + IDP + Phosphate  (cytosol)
   Genes: WP_085473990.1

30. Nucleoside triphosphate pyrophosphorylase (itp), EC 3.6.1.8
   H2O + ITP => H+ + IMP + Diphosphate  (cytosol)
   Genes: WP_085473116.1

31. Cytosine deaminase, EC 3.5.4.1
   Cytosine + H+ + H2O => Ammonium + Uracil  (cytosol)
   Genes: WP_085472391.1 or WP_085473168.1

32. Cytidylate kinase (CMP), EC 2.7.4.25
   ATP + CMP <=> ADP + CDP  (cytosol)
   Genes: WP_085471727.1 or WP_085473180.1

33. Nucleoside-diphosphate kinase (ATP:CDP), EC 2.7.4.6
   ATP + CDP <=> ADP + CTP  (cytosol)
   Genes: WP_085474176.1

34. Nucleoside-triphosphatase (CTP), EC 3.6.1.5
   CTP + H2O => CDP + H+ + Phosphate  (cytosol)
   Genes: WP_085473990.1

35. Pyruvate kinase(4), EC 2.7.1.40
   CDP + H+ + Phosphoenolpyruvate => CTP + Pyruvate  (cytosol)
   Genes: WP_085472387.1

36. Nucleoside triphosphate pyrophosphorylase (ctp), EC 3.6.1.8
   CTP + H2O => CMP + H+ + Diphosphate  (cytosol)
   Genes: WP_085471749.1

37. Ribonucleoside triphosphate reductase  CTP, EC 1.17.4.2
   CTP + Reduced thioredoxin => DCTP + H2O + Oxidized thioredoxin  (cytosol)
   Genes: WP_085471844.1 or WP_085471859.1

38. DCTP deaminase, EC 3.5.4.13
   DCTP + H+ + H2O => DUTP + Ammonium  (cytosol)
   Genes: WP_085474138.1

39. Nucleoside-diphosphate kinase (ATP:dUDP), EC 2.7.4.6
   ATP + DUDP <=> ADP + DUTP  (cytosol)
   Genes: WP_085474176.1

40. Nucleoside-diphosphate kinase (ATP:dCDP), EC 2.7.4.6
   ATP + DCDP <=> ADP + DCTP  (cytosol)
   Genes: WP_085474176.1

41. Nucleoside triphosphate pyrophosphorylase (dctp), EC 3.6.1.65
   DCTP + H2O => DCMP + H+ + Diphosphate  (cytosol)
   Genes: WP_085471749.1

42. Cytidylate kinase (dCMP), EC 2.7.4.25
   ATP + DCMP <=> ADP + DCDP  (cytosol)
   Genes: WP_085471727.1

43. 5'-nucleotidase (dCMP), EC 3.1.3.89
   DCMP + H2O => Deoxycytidine + Phosphate  (cytosol)
   Genes: WP_085471753.1 or WP_085473597.1

44. Deoxycytidine deaminase, EC 3.5.4.5
   Deoxycytidine + H+ + H2O => Deoxyuridine + Ammonium  (cytosol)

45. Deoxyuridine kinase (ATP:Deoxyuridine), EC 2.7.1.21
   ATP + Deoxyuridine => ADP + DUMP + H+  (cytosol)
   Genes: WP_085471172.1

46. 5'-nucleotidase (dUMP), EC 3.1.3.89
   DUMP + H2O => Deoxyuridine + Phosphate  (cytosol)
   Genes: WP_085471753.1 or WP_085473597.1 or WP_085474526.1

47. Thymidylate synthase, EC 2.1.1.45
   DUMP + 5,10-Methylenetetrahydrofolate => 7,8-Dihydrofolate + DTMP  (cytosol)
   Genes: WP_085474441.1

48. DTMP kinase, EC 2.7.4.9
   ATP + DTMP <=> ADP + DTDP  (cytosol)

49. Nucleoside-diphosphate kinase (ATP:dTDP), EC 2.7.4.6
   ATP + DTDP <=> ADP + DTTP  (cytosol)
   Genes: WP_085474176.1

50. Nucleoside triphosphate pyrophosphorylase (dttp), EC 3.6.1.19
   DTTP + H2O => DTMP + H+ + Diphosphate  (cytosol)
   Genes: WP_085471749.1

51. 5'-nucleotidase (dTMP), EC 3.1.3.89
   DTMP + H2O => Phosphate + Thymidine  (cytosol)
   Genes: WP_085471753.1 or WP_085473597.1 or WP_085474526.1

52. Thymidine kinase (ATP:thymidine), EC 2.7.1.21
   ATP + Thymidine => ADP + DTMP + H+  (cytosol)
   Genes: WP_085471172.1

53. Uridylate kinase (dUMP), EC 2.7.4.9
   ATP + DUMP <=> ADP + DUDP  (cytosol)
   Genes: WP_085471727.1

54. Ribonucleoside-diphosphate reductase (CDP), EC 1.17.4.1
   CDP + Reduced thioredoxin => DCDP + H2O + Oxidized thioredoxin  (cytosol)
   Genes: WP_085471914.1 or WP_085471927.1 or (WP_034727174.1 and WP_034727177.1) or (WP_034727174.1 and WP_034727177.1 and WP_085471844.1) or (WP_034727174.1 and WP_034727177.1 and WP_085471885.1) or (WP_034727174.1 and WP_034727177.1 and WP_085473462.1) or (WP_085472467.1 and WP_085472468.1 and WP_085472469.1)

55. Diguanylate cyclase
   2 GTP => 2 Diphosphate + Cyclic diguanosine monophosphate  (cytosol)
   Genes: WP_085471235.1 or WP_085471617.1 or WP_085472129.1 or WP_085473705.1 or WP_085474220.1

56. GTP amine hydrolysis (spontaneous)
   GTP + H+ + H2O => Ammonium + XTP  (cytosol)
   Genes: none (spontaneous)

57. Nucleoside triphosphate pyrophosphorylase (xtp), EC 3.6.1.66
   H2O + XTP => H+ + Diphosphate + Xanthosine 5'-phosphate  (cytosol)
   Genes: WP_085473116.1

58. 5'-nucleotidase (XMP), EC 3.1.3.5
   H2O + Xanthosine 5'-phosphate => Phosphate + Xanthosine  (cytosol)
   Genes: WP_085471753.1 or WP_085472002.1 or WP_085473597.1

59. Linear diguanylate phosphodiesterase
   H2O + 5-Phosphoguanylyl(3->5)guanosine => 2 GMP + H+  (cytosol)

60. Nucleoside-diphosphate kinase (ATP:GDP), EC 2.7.4.6
   ATP + GDP <=> ADP + GTP  (cytosol)
   Genes: WP_085474176.1

61. Nucleoside-diphosphate kinase (ATP:UDP), EC 2.7.4.6
   ATP + UDP <=> ADP + UTP  (cytosol)
   Genes: WP_085474176.1

62. Nucleoside triphosphate pyrophosphorylase (utp), EC 3.6.1.8
   H2O + UTP => H+ + Diphosphate + UMP  (cytosol)
   Genes: WP_085471749.1

63. Ribonucleoside triphosphate reductase  UTP, EC 1.17.4.2
   Reduced thioredoxin + UTP => DUTP + H2O + Oxidized thioredoxin  (cytosol)
   Genes: WP_085471844.1 or WP_085471859.1

64. Nicotinate-nucleotide adenylyltransferase, EC 2.7.7.18
   ATP + H+ + Nicotinate D-ribonucleotide <=> Deamino-NAD+ + Diphosphate  (cytosol)
   Genes: WP_085473408.1

65. 5'-nucleotidase (CMP), EC 3.1.3.91
   CMP + H2O => Cytidine + Phosphate  (cytosol)
   Genes: WP_085471753.1 or WP_085472002.1 or WP_085473597.1

66. ATP:cytidine 5'-phosphotransferase, EC 2.7.1.48
   ATP + Cytidine => ADP + CMP + H+  (cytosol)
   Genes: WP_085473019.1

67. Cytidine kinase (GTP), EC 2.7.1.48
   Cytidine + GTP => CMP + GDP + H+  (cytosol)
   Genes: WP_085473019.1

68. 5'-nucleotidase (AMP), EC 3.1.3.5
   AMP + H2O => Adenosine + Phosphate  (cytosol)
   Genes: WP_085471753.1 or WP_085472002.1 or WP_085473597.1

69. Adenosine kinase, EC 2.7.1.74
   Adenosine + ATP => ADP + AMP + H+  (cytosol)
   Genes: WP_085471149.1 or WP_085471630.1 or WP_085471752.1

70. Nucleoside-triphosphatase (GTP), EC 3.6.5.6
   GTP + H2O => GDP + H+ + Phosphate  (cytosol)
   Genes: WP_085473990.1

71. Nucleoside triphosphate pyrophosphorylase (gtp), EC 3.6.1.8
   GTP + H2O => GMP + H+ + Diphosphate  (cytosol)
   Genes: WP_085471749.1 or WP_085474487.1

72. Nucleoside triphosphate pyrophosphorylase (atp), EC 3.6.1.8
   ATP + H2O => AMP + H+ + Diphosphate  (cytosol)
   Genes: WP_085471749.1

73. Pyruvate kinase(2), EC 2.7.1.40
   H+ + Phosphoenolpyruvate + UDP => Pyruvate + UTP  (cytosol)
   Genes: WP_085472387.1

74. Pyruvate kinase(3), EC 2.7.1.40
   GDP + H+ + Phosphoenolpyruvate => GTP + Pyruvate  (cytosol)
   Genes: WP_085472387.1

75. Ribonucleoside-diphosphate reductase (ADP), EC 1.17.4.1
   ADP + Reduced thioredoxin => DADP + H2O + Oxidized thioredoxin  (cytosol)
   Genes: WP_085471914.1 or WP_085471927.1 or (WP_034727174.1 and WP_034727177.1) or (WP_034727174.1 and WP_034727177.1 and WP_085471844.1) or (WP_034727174.1 and WP_034727177.1 and WP_085471885.1) or (WP_034727174.1 and WP_034727177.1 and WP_085473462.1) or (WP_085472467.1 and WP_085472468.1 and WP_085472469.1)

76. Deoxyadenylate kinase, EC 2.7.4.3
   ATP + DAMP <=> ADP + DADP  (cytosol)
   Genes: WP_085471630.1 or WP_085474327.1

77. Nucleoside-diphosphate kinase (ATP:dADP), EC 2.7.4.6
   ATP + DADP <=> ADP + DATP  (cytosol)
   Genes: WP_085474176.1

78. Nucleoside triphosphate pyrophosphorylase (datp), EC 3.6.1.19
   DATP + H2O => DAMP + H+ + Diphosphate  (cytosol)
   Genes: WP_085471749.1

79. 5'-nucleotidase (dAMP), EC 3.1.3.89
   DAMP + H2O => Deoxyadenosine + Phosphate  (cytosol)
   Genes: WP_085471753.1 or WP_085473597.1

80. Ribonucleoside-diphosphate reductase (GDP), EC 1.17.4.1
   GDP + Reduced thioredoxin => DGDP + H2O + Oxidized thioredoxin  (cytosol)
   Genes: WP_085471914.1 or WP_085471927.1 or (WP_034727174.1 and WP_034727177.1) or (WP_034727174.1 and WP_034727177.1 and WP_085471844.1) or (WP_034727174.1 and WP_034727177.1 and WP_085471885.1) or (WP_034727174.1 and WP_034727177.1 and WP_085473462.1) or (WP_085472467.1 and WP_085472468.1 and WP_085472469.1)

81. Deoxyguanylate kinase (dGMP:ATP), EC 2.7.4.8
   ATP + DGMP <=> ADP + DGDP  (cytosol)
   Genes: WP_085473409.1

82. Nucleoside-diphosphate kinase (ATP:dGDP), EC 2.7.4.6
   ATP + DGDP <=> ADP + DGTP  (cytosol)
   Genes: WP_085474176.1

83. Nucleoside triphosphate pyrophosphorylase (dgtp), EC 3.6.1.19
   DGTP + H2O => DGMP + H+ + Diphosphate  (cytosol)
   Genes: WP_085471749.1 or WP_085474487.1

84. 5'-nucleotidase (dGMP), EC 3.1.3.89
   DGMP + H2O => Deoxyguanosine + Phosphate  (cytosol)
   Genes: WP_085471753.1 or WP_085473597.1

85. Nucleoside triphosphate tripolyhydrolase, EC 3.1.5.1
   DGTP + H2O => Deoxyguanosine + Inorganic triphosphate  (cytosol)
   Genes: WP_085473142.1

86. Ribonucleoside-diphosphate reductase (UDP), EC 1.17.4.1
   Reduced thioredoxin + UDP => DUDP + H2O + Oxidized thioredoxin  (cytosol)
   Genes: WP_085471914.1 or WP_085471927.1 or (WP_034727174.1 and WP_034727177.1) or (WP_034727174.1 and WP_034727177.1 and WP_085471844.1) or (WP_034727174.1 and WP_034727177.1 and WP_085471885.1) or (WP_034727174.1 and WP_034727177.1 and WP_085473462.1) or (WP_085472467.1 and WP_085472468.1 and WP_085472469.1)

87. Ribonucleoside triphosphate reductase  ATP, EC 1.17.4.2
   ATP + Reduced thioredoxin => DATP + H2O + Oxidized thioredoxin  (cytosol)
   Genes: WP_085471844.1 or WP_085471859.1

88. Ribonucleoside triphosphate reductase  GTP, EC 1.17.4.2
   GTP + Reduced thioredoxin => DGTP + H2O + Oxidized thioredoxin  (cytosol)
   Genes: WP_085471844.1 or WP_085471859.1

Genes: WP_085471630.1, WP_085473409.1, WP_085471149.1, WP_085471752.1, WP_085471118.1, WP_085472041.1, WP_085472682.1, WP_085472391.1, WP_085473168.1, WP_085473019.1, WP_085471727.1, WP_085473180.1, WP_085474327.1, WP_085474138.1, WP_085471235.1, WP_085471617.1, WP_085472129.1, WP_085473705.1, WP_085474220.1, WP_085471172.1, WP_085474056.1, WP_085472400.1, WP_085474176.1, WP_085473408.1, WP_085471753.1, WP_085473597.1, WP_085474526.1, WP_085472002.1, WP_085473990.1, WP_085471749.1, WP_085474487.1, WP_085473116.1, WP_085473142.1, WP_085472387.1, WP_085474266.1, WP_085471914.1, WP_085471927.1, WP_034727174.1, WP_034727177.1, WP_085471844.1, WP_085471885.1, WP_085473462.1, WP_085472467.1, WP_085472468.1, WP_085472469.1, WP_085471859.1, WP_085474441.1, WP_085472284.1, WP_085473755.1, WP_085474362.1